Citric Acid Cycle in Solimonas aquatica DSM 25927
Subsystem of EMBL GEMs Solimonas aquatica DSM 25927, a genome-scale metabolic model of Solimonas aquatica DSM 25927. It holds 11 reactions and 16 genes.
The model file names no subsystems; reactions are grouped by the subsystem or pathway that their identifiers have in BiGG, VMH, KEGG or MetaCyc, so a group may be only a fragment of its pathway.

1. Oxoglutarate dehydrogenase (dihydrolipoamide S-succinyltransferase) (AKGDb), EC 2.3.1.61
   CoA + S Succinyldihydrolipoamide => Succinyl-CoA + Dihydrolipoamide  (cytosol)
   Genes: WP_093286077.1 or WP_093289741.1

2. Succinyl-CoA synthetase (ADP-forming) (SUCOAS), EC 6.2.1.5
   ATP + CoA + Succinate <=> ADP + Phosphate + Succinyl-CoA  (cytosol)
   Genes: WP_093282943.1 and WP_093282946.1

3. Fumarase (FUM), EC 4.2.1.2
   Fumarate + H2O <=> L-Malate  (cytosol)
   Genes: WP_093286981.1 or WP_093288702.1

4. Malate dehydrogenase (MDH), EC 1.1.1.37
   L-Malate + NAD+ <=> H+ + NADH + Oxaloacetate  (cytosol)
   Genes: WP_093284487.1 or WP_093289557.1

5. Citrate synthase (CS), EC 2.3.3.3
   Acetyl-CoA + H2O + Oxaloacetate => Citrate + CoA + H+  (cytosol)
   Genes: WP_093287415.1 or WP_093289100.1

6. Aconitase (ACONT), EC 4.2.1.3
   Citrate <=> Isocitrate  (cytosol)
   Genes: WP_093286371.1 or WP_093286383.1

7. Aconitase (half-reaction B, Isocitrate hydro-lyase) (ACONTb), EC 4.2.1.3
   Cis-Aconitate + H2O <=> Isocitrate  (cytosol)
   Genes: WP_093286371.1 or WP_093286383.1

8. Isocitrate dehydrogenase (NADP) (ICDHyr), EC 1.1.1.42
   Isocitrate + NADP+ <=> 2-Oxoglutarate + CO2 + NADPH  (cytosol)
   Genes: WP_093288979.1

9. 2-Oxogluterate dehydrogenase (AKGDH), EC 2.3.1.61
   2-Oxoglutarate + CoA + NAD+ => CO2 + NADH + Succinyl-CoA  (cytosol)
   Genes: WP_093286075.1 and WP_093286077.1 and WP_093286087.1

10. Aconitase (half-reaction A, Citrate hydro-lyase) (ACONTa), EC 4.2.1.3
   Citrate <=> Cis-Aconitate + H2O  (cytosol)
   Genes: WP_093286371.1 or WP_093286383.1

11. Citrate lyase (CITL), EC 4.1.3.6
   Citrate => Acetate + Oxaloacetate  (cytosol)
   Genes: WP_093281782.1

Genes: WP_093286371.1, WP_093286383.1, WP_093286077.1, WP_093289741.1, WP_093286075.1, WP_093286087.1, WP_093281782.1, WP_093287415.1, WP_093289100.1, WP_093286981.1, WP_093288702.1, WP_093288979.1, WP_093284487.1, WP_093289557.1, WP_093282943.1, WP_093282946.1